Chloroalkane and chloroalkene degradation - Propioniciclava sp. MC1595
KEGG pathway brt00625
Organism: Propioniciclava sp. MC1595 (Prokaryotes > Bacteria > Actinomycetota > Propioniciclava)
Derived from the reference map by orthology, which does not show that the pathway is active here.
Class: Metabolism > Xenobiotics biodegradation and metabolism

Reactions
  Chloroacetaldehyde => Chloroacetic acid. Chloroacetaldehyde + NAD+ + H2O <=> Chloroacetic acid + NADH + H+ (R05286, EC 1.2.1.3). Catalysed by aldehyde dehydrogenase (NAD+): J4N02_12905.
  trans-3-Chloroallyl aldehyde => trans-3-Chloroacrylic acid. trans-3-Chloroallyl aldehyde + H2O <=> trans-3-Chloroacrylic acid + 2 H+ (R05237, EC 1.2.1.3). Catalysed by aldehyde dehydrogenase (NAD+): J4N02_12905.
  cis-3-Chloroallyl aldehyde => cis-3-Chloroacrylic acid. cis-3-Chloroallyl aldehyde + H2O <=> cis-3-Chloroacrylic acid + 2 H+ (R05238, EC 1.2.1.3). Catalysed by aldehyde dehydrogenase (NAD+): J4N02_12905.
